L-valine biosynthesis in Roseiarcus fermentans

Class: Amino-acid biosynthesis. Proteins placed by automatic annotation (unreviewed entries).

Sub-pathway: L-valine from pyruvate
Step 1 of 4: acetolactate synthase (EC 2.2.1.6). Genes: DFR50_11727 (A0A366F907), DFR50_11725 (A0A366FB02)
  2 pyruvate + H(+) = (2S)-2-acetolactate + CO2 [RHEA:25249]
Step 2 of 4: ketol-acid reductoisomerase (NADP(+)) (EC 1.1.1.86); ketol-acid reductoisomerase [NAD(P)(+)] (EC 1.1.1.383). Genes: ilvC (DFR50_11742, A0A366F953)
  (2R)-2,3-dihydroxy-3-methylbutanoate + NADP(+) = (2S)-2-acetolactate + NADPH + H(+) [RHEA:22068]
  (2R,3R)-2,3-dihydroxy-3-methylpentanoate + NADP(+) = (S)-2-ethyl-2-hydroxy-3-oxobutanoate + NADPH + H(+) [RHEA:13493]
Step 3 of 4: dihydroxy-acid dehydratase (EC 4.2.1.9). Genes: ilvD (DFR50_16310, A0A366EEV6)
  (2R)-2,3-dihydroxy-3-methylbutanoate = 3-methyl-2-oxobutanoate + H2O [RHEA:24809]
  (2R,3R)-2,3-dihydroxy-3-methylpentanoate = (S)-3-methyl-2-oxopentanoate + H2O [RHEA:27694]
Step 4 of 4: branched-chain-amino-acid transaminase (EC 2.6.1.42). Genes: ilvE (DFR50_10549, A0A366FP54)
  L-leucine + 2-oxoglutarate = 4-methyl-2-oxopentanoate + L-glutamate [RHEA:18321]
  L-isoleucine + 2-oxoglutarate = (S)-3-methyl-2-oxopentanoate + L-glutamate [RHEA:24801]
  L-valine + 2-oxoglutarate = 3-methyl-2-oxobutanoate + L-glutamate [RHEA:24813]
Step 4 of 4: branched-chain-amino-acid transaminase (EC 2.6.1.42). Genes: DFR50_11118 (A0A366FHZ4)
  L-isoleucine + 2-oxoglutarate = (S)-3-methyl-2-oxopentanoate + L-glutamate [RHEA:24801]
  L-valine + 2-oxoglutarate = 3-methyl-2-oxobutanoate + L-glutamate [RHEA:24813]
  L-leucine + 2-oxoglutarate = 4-methyl-2-oxopentanoate + L-glutamate [RHEA:18321]
